Pathway: Homologous recombination - Cucurbita pepo subsp. pepo (vegetable marrow)
KEGG pathway cpep03440
Organism: Cucurbita pepo subsp. pepo (vegetable marrow) (Eukaryotes > Plants > Eudicots > Cucumber family)
Derived from the reference map by orthology, which does not show that the pathway is active here.
Class: Genetic Information Processing > Replication and repair

[Interactions and regulation (reference wiring, genes placed by orthology)]
  Key: -> activation, -| inhibition, => induced expression, =| repressed expression, --- binding, -+- dissociation, ..> indirect effect, -/- lost interaction, ... state change.
  RAD50 --- MRE11
  RAD50 is linked to NBS1 (relation type not given)
  111797508 [BRIP1] --- 111797231 [TOPBP1]/111807329 [TOPBP1]
  111788267 [BABAM] --- 111788982 [BRE]/111796807 [BRE]; 111789075 [BRCC3]/111791427 [BRCC3]
  BRCA2B --- 111782564 [SHFM1]/111798596 [SHFM1]

[Genes]
  111783073: single-stranded DNA-binding protein, mitochondrial-like [K03111]
  111801965: single-stranded DNA-binding protein, mitochondrial-like [K03111]
  RECA1 (111788374): DNA repair protein recA homolog 1, chloroplastic [K03553]
  RECA2 (111785058): DNA repair protein recA homolog 3, mitochondrial-like [K03553]
  111780263: DNA repair protein recA homolog 3, mitochondrial-like [K03553]
  111805982: DNA repair protein recA homolog 3, mitochondrial-like [K03553]
  111798124: DNA polymerase I B, chloroplastic/mitochondrial-like [K02335; EC 2.7.7.7]
  111798893: ATP-dependent DNA helicase homolog RECG, chloroplastic isoform X1 [K03655; EC 5.6.2.4]
  RAD50 (111790570): DNA repair protein RAD50 [K10866; EC 3.6.-.-]
  MRE11 (111796602): double-strand break repair protein MRE11 isoform X1 [K10865]
  NBS1 (111785298): nijmegen breakage syndrome 1 protein [K10867]
  ATM (111793694): serine/threonine-protein kinase ATM [K04728; EC 2.7.11.1]
  111781192: protein BREAST CANCER SUSCEPTIBILITY 1 homolog [K10683]
  111803452: protein BREAST CANCER SUSCEPTIBILITY 1 homolog isoform X1 [K10683]
  BARD1 (111811558): BRCA1-associated RING domain protein 1 [K10683]
  111797508: Fanconi anemia group J protein [K15362; EC 5.6.2.3]
  111797231: DNA topoisomerase 2-binding protein 1 isoform X1 [K10728]
  111807329: BRCT domain-containing protein At4g02110 isoform X1 [K10728]
  111788267: uncharacterized protein LOC111788267 [K20776]
  111788982: BRISC and BRCA1-A complex member 2-like isoform X1 [K12173]
  111796807: BRISC and BRCA1-A complex member 2-like [K12173]
  111789075: lys-63-specific deubiquitinase BRCC36-like [K11864; EC 3.4.19.-]
  111791427: lys-63-specific deubiquitinase BRCC36-like isoform X1 [K11864; EC 3.4.19.-]
  BRCA2B (111789840): protein BREAST CANCER SUSCEPTIBILITY 2 homolog B [K08775]
  111782564: protein DELETION OF SUV3 SUPPRESSOR 1(I)-like [K10881]
  111798596: protein DSS1 HOMOLOG ON CHROMOSOME V-like [K10881]
  111800795: replication protein A 70 kDa DNA-binding subunit A [K07466]
  RPA1A (111805440): replication protein A 70 kDa DNA-binding subunit A-like isoform X1 [K07466]
  111810596: replication protein A 70 kDa DNA-binding subunit A-like [K07466]
  111805441: replication protein A 70 kDa DNA-binding subunit A-like [K07466]
  111793267: replication protein A 70 kDa DNA-binding subunit B [K07466]
  RPA32B (111780676): replication protein A 32 kDa subunit B-like isoform X1 [K10739]
  111788263: replication protein A 32 kDa subunit A-like [K10739]
  111796694: replication protein A 32 kDa subunit A-like [K10739]
  111793027: replication protein A 32 kDa subunit B-like [K10739]
  111800658: replication protein A 14 kDa subunit B-like [K10740]
  111791146: replication protein A 14 kDa subunit B-like [K10740]
  RAD51 (111779674): DNA repair protein RAD51 homolog [K04482]
  RAD51B (111776831): DNA repair protein RAD51 homolog 2 [K10869]
  RAD51C (111800642): DNA repair protein RAD51 homolog 3 isoform X1 [K10870]
  RAD51D (111794464): DNA repair protein RAD51 homolog 4 [K10871]
  XRCC2 (111808334): DNA repair protein XRCC2 homolog isoform X1 [K10879]
  XRCC3 (111799135): DNA repair protein XRCC3 homolog [K10880]
  RAD54 (111787442): protein CHROMATIN REMODELING 25-like isoform X1 [K10875; EC 5.6.2.-]
  111777614: protein CHROMATIN REMODELING 35-like [K10875; EC 5.6.2.-]
  111811147: SNF2 domain-containing protein CLASSY 3-like [K10875; EC 5.6.2.-]
  111802863: SNF2 domain-containing protein CLASSY 1-like [K10875; EC 5.6.2.-]
  111794578: SNF2 domain-containing protein CLASSY 4-like [K10875; EC 5.6.2.-]
  111794644: protein CHROMATIN REMODELING 35-like [K10875; EC 5.6.2.-]
  111781827: DNA polymerase delta catalytic subunit [K02327; EC 2.7.7.7]
  POLD2 (111791040): DNA polymerase delta small subunit [K02328]
  POLD3 (111785379): uncharacterized protein LOC111785379 [K03504]
  POLD4 (111794744): uncharacterized protein LOC111794744 [K03505]
  RECQ4A (111810574): ATP-dependent DNA helicase Q-like 4A isoform X1 [K10901; EC 5.6.2.4]
  RECQL3 (111798724): ATP-dependent DNA helicase Q-like 3 isoform X1 [K10901; EC 5.6.2.4]
  TOP3A (111789782): DNA topoisomerase 3-alpha isoform X1 [K03165; EC 5.6.2.1]
  111791429: DNA topoisomerase 3-beta isoform X1 [K03165; EC 5.6.2.1]
  MUS81 (111778613): crossover junction endonuclease MUS81 [K08991; EC 3.1.22.-]
  EME1B (111804024): crossover junction endonuclease EME1B isoform X1 [K10882; EC 3.1.22.-]
